EMBL GEMs Mycobacterium mucogenicum CSUR P2099: Glycine and Serine Metabolism
Organism: Mycobacterium mucogenicum CSUR P2099
9 reactions and 10 genes.
The model file names no subsystems; reactions are grouped by the subsystem or pathway that their identifiers have in BiGG, VMH, KEGG or MetaCyc, so a group may be only a fragment of its pathway.

- NADP+ + D-Serine ⇌ 2-Aminomalonate semialdehyde + H+ + NADPH in the cytosol. D-serine dehydrogenase, encoded by BN2644_RS20405 [WP_053855482_1] or BN2644_RS28315 [WP_053856188_1].
- NADP+ + L-Serine ⇌ 2-Aminomalonate semialdehyde + H+ + NADPH in the cytosol. L-serine dehydrogenase (EC 1.1.1.276), encoded by BN2644_RS20405 [WP_053855482_1] or BN2644_RS28315 [WP_053856188_1].
- 3-Phospho-D-glycerate + NAD+ → 3-Phosphohydroxypyruvate + H+ + NADH in the cytosol. Phosphoglycerate dehydrogenase (EC 1.1.1.95), encoded by serA [WP_020103839_1].
- 3-Phosphohydroxypyruvate + L-Glutamate → 2-Oxoglutarate + O-Phospho-L-serine in the cytosol. Phosphoserine transaminase (EC 2.6.1.52), encoded by serC [WP_020098899_1].
- H2O + O-Phospho-L-serine → Phosphate + L-Serine in the cytosol. Phosphoserine phosphatase (L-serine) (EC 3.1.3.3), encoded by serB [WP_053856059_1] or BN2644_RS20500 [WP_082371198_1].
- L-Serine + 5,6,7,8-Tetrahydrofolate ⇌ Glycine + H2O + 5,10-Methylenetetrahydrofolate in the cytosol. Glycine hydroxymethyltransferase, reversible (EC 2.1.2.1), encoded by glyA [WP_053853549_1] or BN2644_RS09630 [WP_053854327_1] or glyA [WP_053856608_1].
- L-Serine → Ammonium + Pyruvate in the cytosol. L-serine deaminase (EC 4.3.1.19), encoded by BN2644_RS00885 [WP_020100459_1].
- D-Serine → Ammonium + Pyruvate in the cytosol. D-serine deaminase (EC 4.3.1.18), encoded by BN2644_RS00885 [WP_020100459_1].
- NAD+ + L-Threonine → L-2-Amino-3-oxobutanoate + H+ + NADH in the cytosol. L-threonine dehydrogenase (EC 1.1.1.103), encoded by BN2644_RS25125 [WP_053855907_1].

Genes: BN2644_RS20405, BN2644_RS28315, glyA, BN2644_RS09630, serA, serC, serB, BN2644_RS20500, BN2644_RS00885, BN2644_RS25125